Organism: Corynebacterium glutamicum ATCC 13032, genome GCF_000011325.1 (Actinomycetota); 1 of 9 orthologous groups of one pathway present.

- LpxP, Palmitoleoyl-ACP: Kdo2-lipid-IV acyltransferase (COG1560; EC 2.3.1.242): CGL_RS08325 (WP_011014523.1, 321 aa)
  (9Z)-hexadecenoyl-[ACP] + alpha-Kdo-(2->4)-alpha-Kdo-(2->6)-lipid IVA (E. coli) = (9Z)-hexadecenoyl-(Kdo)2-lipid IVA (E. coli) + holo-[ACP]
Not found in this genome: LpxA (COG1043), LpxC (COG0774), LpxD (COG1044), LpxB (COG0763), LpxK (COG1663), KdsA (COG2877), KdsB (COG1212), KdtA (COG1519)

Pathway or system: Lipid A biosynthesis.
